EMBL GEMs Deinococcus misasensis DSM 22328: Lysine metabolism
Organism: Deinococcus misasensis DSM 22328
16 reactions and 9 genes.
The model file names no subsystems; reactions are grouped by the subsystem or pathway that their identifiers have in BiGG, VMH, KEGG or MetaCyc, so a group may be only a fragment of its pathway.

reaction | equation | compartment | EC | gene rule | PMID
Lysine oxygenase | L-Lysine + O2 → CO2 + H+ + H2O + 5-Aminopentanamide | cytosol | 1.13.12.2 | - | -
APENTAMAH | H2O + 5-Aminopentanamide → 5-Aminopentanoate + Ammonia | cytosol | 3.5.1.30 | WP_051964891.1 | -
5-aminopentanoate:2-oxoglutarate aminotransferase | 2-Oxoglutarate + 5-Aminopentanoate ⇌ L-Glutamate + 5-Oxopentanoate | cytosol | 2.6.1.48 | WP_034334679.1 | -
2 aminoadipate transaminase | L-Glutamate + 2 Oxoadipate ⇌ 2-Oxoglutarate + L 2 Aminoadipate | cytosol | 2.6.1.39 | - | -
D Lysine2 oxoglutarate aminotransferase | 2-Oxoglutarate + D-Lysine ⇌ D-Glutamate + 6-Amino-2-oxohexanoate | cytosol | - | - | -
PPD2CSPp spontaneous cyclization reaction | 6-Amino-2-oxohexanoate ⇌ H2O + Delta1-Piperideine-2-carboxylate | cytosol | - | - | -
L PipecolateNADP 2 oxidoreductase | H+ + NADPH + Delta1-Piperideine-2-carboxylate → NADP+ + L-Pipecolate | cytosol | 1.5.1.21 | - | -
L Pipecolateoxygen 1 6 oxidoreductase | O2 + L-Pipecolate → H+ + Hydrogen peroxide + 2,3,4,5-Tetrahydropyridine-2-carboxylate | cytosol | 1.5.3.7 | WP_034339422.1 | -
AAPSAS | H+ + H2O + 2,3,4,5-Tetrahydropyridine-2-carboxylate ⇌ L 2 Aminoadipate 6 semialdehyde | cytosol | 1.2.1.31, 1.4.1.18 | - | -
L-aminoadipate-semialdehyde dehydrogenase (NADH) | H2O + NAD+ + L 2 Aminoadipate 6 semialdehyde → 2 H+ + NADH + L 2 Aminoadipate | cytosol | 1.2.1.31 | - | -
Glutarate-semialdehyde:NAD+ oxidoreductase | H2O + NAD+ + 5-Oxopentanoate → 2 H+ + NADH + Glutarate | cytosol | 1.2.1.20 | WP_034334666.1 or WP_034335902.1 | -
Glutaryl-CoA synthetase | ATP + CoA + Glutarate → ADP + Phosphate + Glutaryl-CoA | cytosol | 6.2.1.6 | WP_034337365.1 | -
Glutaryl-CoA dehydrogenase (citosol) | FAD + H+ + Glutaryl-CoA → Crotonoyl-CoA + CO2 + FADH2 | cytosol | 1.3.99.7 | WP_034339294.1 | -
Lysine racemase | L-Lysine ⇌ D-Lysine | cytosol | 5.1.1.9 | - | -
2 Oxoadipatelipoamde 2 oxidoreductase decarboxylating and acceptor succinylating | H+ + 2 Oxoadipate + Lipoamide → CO2 + S-Glutaryldihydrolipoamide | cytosol | 1.2.4.2 | WP_034339333.1 | -
Glutaryl CoAdihydrolipoamide S succinyltransferase | CoA + S-Glutaryldihydrolipoamide → Dihydrolipoamide + Glutaryl-CoA | cytosol | 2.3.1.61 | WP_034339241.1 | -

Genes: WP_051964891.1, WP_034334679.1, WP_034337365.1, WP_034339241.1, WP_034339294.1, WP_034339422.1, WP_034339333.1, WP_034334666.1, WP_034335902.1